L-isoleucine biosynthesis in Roseivivax halotolerans

Class: Amino-acid biosynthesis. Proteins placed by automatic annotation (unreviewed entries).

Sub-pathway: 2-oxobutanoate from L-threonine
Step 1 of 1: threonine ammonia-lyase (EC 4.3.1.19). Genes: ilvA (SAMN05421853_101406, A0A1I5V9Y9)
  L-threonine = 2-oxobutanoate + NH4(+) [RHEA:22108]

Sub-pathway: 2-oxobutanoate from pyruvate
Step 1 of 3: (R)-citramalate synthase (EC 2.3.3.21). Genes: SAMN05421853_10365 (A0A1I5X0K2)
  pyruvate + acetyl-CoA + H2O = (3R)-citramalate + CoA + H(+) [RHEA:19045]

Sub-pathway: L-isoleucine from 2-oxobutanoate
Step 1 of 4: acetolactate synthase (EC 2.2.1.6). Genes: SAMN05421853_103148 (A0A1I5X583), SAMN05421853_103147 (A0A1I5X5F7)
  2 pyruvate + H(+) = (2S)-2-acetolactate + CO2 [RHEA:25249]
Step 2 of 4: ketol-acid reductoisomerase (NADP(+)) (EC 1.1.1.86); ketol-acid reductoisomerase [NAD(P)(+)] (EC 1.1.1.383). Genes: ilvC (SAMN05421853_10332, A0A1I5WZ64)
  (2R)-2,3-dihydroxy-3-methylbutanoate + NADP(+) = (2S)-2-acetolactate + NADPH + H(+) [RHEA:22068]
  (2R,3R)-2,3-dihydroxy-3-methylpentanoate + NADP(+) = (S)-2-ethyl-2-hydroxy-3-oxobutanoate + NADPH + H(+) [RHEA:13493]
Step 3 of 4: dihydroxy-acid dehydratase (EC 4.2.1.9). Genes: ilvD (SAMN05421853_10671, A0A1I5YLW1)
  (2R,3R)-2,3-dihydroxy-3-methylpentanoate = (S)-3-methyl-2-oxopentanoate + H2O [RHEA:27694]
  (2R)-2,3-dihydroxy-3-methylbutanoate = 3-methyl-2-oxobutanoate + H2O [RHEA:24809]
Step 4 of 4: branched-chain-amino-acid transaminase (EC 2.6.1.42). Genes: ilvE (SAMN05421853_107126, A0A1I5Z0Y6)
  L-isoleucine + 2-oxoglutarate = (S)-3-methyl-2-oxopentanoate + L-glutamate [RHEA:24801]
  L-valine + 2-oxoglutarate = 3-methyl-2-oxobutanoate + L-glutamate [RHEA:24813]
  L-leucine + 2-oxoglutarate = 4-methyl-2-oxopentanoate + L-glutamate [RHEA:18321]
